aliphatic glucosinolate biosynthesis, side chain elongation cycle

Organism: Zea mays M37W
Source: MaizeGDB_E2P2_M37W E2P2 pathway table (computationally predicted pathway/genome database)

Identifier: PWYQT-4450
Synonyms: methionine elongation
Pathway class: Glucosinolate Biosynthesis
Linked pathways: 10-(methylsulfanyl)-2-oxodecanoate -> glucosinolate biosynthesis from hexahomomethionine; 9-(methylsulfanyl)-2-oxononanoate -> glucosinolate biosynthesis from pentahomomethionine; 8-(methylsulfanyl)-2-oxooctanoate -> glucosinolate biosynthesis from tetrahomomethionine; 7-(methylsulfanyl)-2-oxoheptanoate -> glucosinolate biosynthesis from trihomomethionine; 6-(methylsulfanyl)-2-oxohexanoate -> glucosinolate biosynthesis from dihomomethionine; 5-(methylthio)-2-oxopentanoate -> glucosinolate biosynthesis from homomethionine -> L-homomethionine biosynthesis
Evidence in the reference record: author statement, experimental
References: PMID 12049923, 16669764, 11198818, 15860428, 11402209, 11706188, 14740211, 17369439, 16702431

Summary (from the reference record of this pathway):
General Background The biosynthesis of aliphatic glucosinolates is divided into three major stages, first the chain elongation of amino acids such as methionine (this pathway) and phenylalanine, followed by the core biosynthesis of the glucosinolates (compare glucosinolate biosynthesis from homomethionine) and finally secondary modifications of the glucosinolates [PMID 12049923] [PMID 16669764]. The structural diversity of glucosinolates results from different precursor amino acids, varying length of the side chain and different patterns of secondary oxidation and esterification. Over 120 different glucosinolates have been described so far in plants [PMID 11198818]. Glucosinolates belong to one of the largest group of secondary metabolites found in the model plant Arabidopsis thaliana [PMID 15860428], where 39 glucosinolates have been identified in 34 different ecotypes indicating the plasticity of glucosinolate biosynthesis. A significant part of that diversity of aliphatic glucosinolates in Arabidopsis is based on varying side chain length [PMID 11402209]. About This Pathway The reaction sequence that is characteristic for the side chain elongation of methionine comprises three steps. Those reactions form a cycle which is repeatedly run through for the production of the C3 to C8 glucosinolates (the number of C refers to the number of methylene groups in the side chain) found in Arabidopsis [PMID 17369439]. The first step is the condensation of acetyl-CoA with the deaminated 2-oxo-derivative of methionine, followed by the isomerization of the generated 2-malate derivative to form a 3-malate derivative which finally undergoes oxidative decarboxylation yielding a 2-oxo acid that is elongated by one more methylene group and can either reenter the cycle or proceed to the core biosynthetic steps [PMID 16669764]. This side chain elongation cycle very much resembles the reaction sequence being found in leucine biosynthesis. Therefore it was not surprising that enzymes of leucine biosynthesis also function in methionine chain elongation leading to glucosinolate biosynthesis, and vise versa [PMID 18162591, 19597944, 19674406].

Reaction steps:
1. 5-(methylthio)-2-oxopentanoate + acetyl-CoA + H2O => H+ + 2-[(3'-methylthio)propyl]malate + coenzyme A (EC 2.3.3.c; RXNQT-4163)
   enzyme: enzyme, encoded by Zm00032ab310390
2. 2-[(3'-methylthio)propyl]malate => 2-[(2'-methylthio)propyl]maleate + H2O (RXN-18184)
   no enzyme is linked to this step in the database
3. 2-[(2'-methylthio)propyl]maleate + H2O => 3-[(3'-methylsulfanyl)propyl]malate (RXN-18185)
   no enzyme is linked to this step in the database
4. 3-[(3'-methylsulfanyl)propyl]malate + NAD+ <=> 3-carboxy-6-(methylsulfanyl)-2-oxohexanoate + NADH + H+ (RXN-18208)
   no enzyme is linked to this step in the database
5. 3-carboxy-6-(methylsulfanyl)-2-oxohexanoate + H+ => 6-(methylsulfanyl)-2-oxohexanoate + CO2 (RXN-18209; spontaneous)
6. 6-(methylsulfanyl)-2-oxohexanoate + acetyl-CoA + H2O => H+ + 2-[(4'-methylthio)butyl]malate + coenzyme A (EC 2.3.3.c; RXNQT-4166)
   no enzyme is linked to this step in the database
7. 2-[(4'-methylthio)butyl]malate <=> 2-[(2'-methylthio)butyl]maleate + H2O (RXN-18186)
   no enzyme is linked to this step in the database
8. 2-[(2'-methylthio)butyl]maleate + H2O <=> 3-[(4'-methylsulfanyl)butyl]malate (RXN-18187)
   no enzyme is linked to this step in the database
9. 3-[(4'-methylsulfanyl)butyl]malate + NAD+ <=> 3-carboxy-7-(methylsulfanyl)-2-oxoheptanoate + NADH + H+ (RXN-18206)
   no enzyme is linked to this step in the database
10. 3-carboxy-7-(methylsulfanyl)-2-oxoheptanoate + H+ => 7-(methylsulfanyl)-2-oxoheptanoate + CO2 (RXN-18207; spontaneous)
11. 7-(methylsulfanyl)-2-oxoheptanoate + acetyl-CoA + H2O => H+ + 2-[(5'-methylthio)pentyl]malate + coenzyme A (EC 2.3.3.c; RXNQT-4169)
   no enzyme is linked to this step in the database
   follows step 1
12. 2-[(5'-methylthio)pentyl]malate <=> 2-[(2'-methylthio)pentyl]maleate + H2O (RXN-18188)
   no enzyme is linked to this step in the database
13. 2-[(2'-methylthio)pentyl]maleate + H2O <=> 3-[(5'-methylsulfanyl)pentyl]malate (RXN-18189)
   no enzyme is linked to this step in the database
14. 3-[(5'-methylsulfanyl)pentyl]malate + NAD+ <=> 3-carboxy-8-(methylsulfanyl)-2-oxooctanoate + NADH + H+ (RXN-18204)
   no enzyme is linked to this step in the database
15. 3-carboxy-8-(methylsulfanyl)-2-oxooctanoate + H+ => 8-(methylsulfanyl)-2-oxooctanoate + CO2 (RXN-18205; spontaneous)
16. 8-(methylsulfanyl)-2-oxooctanoate + acetyl-CoA + H2O => H+ + 2-[(6'-methylthio)hexyl]malate + coenzyme A (EC 2.3.3.c; RXNQT-4172)
   no enzyme is linked to this step in the database
17. 2-[(6'-methylthio)hexyl]malate <=> 2-[(2'-methylthio)hexyl]maleate + H2O (RXN-18190)
   no enzyme is linked to this step in the database
18. 2-[(2'-methylthio)hexyl]maleate + H2O <=> 3-[(6'-methylsulfanyl)hexyl]malate (RXN-18191)
   no enzyme is linked to this step in the database
19. 3-[(6'-methylsulfanyl)hexyl]malate + NAD+ <=> 3-carboxy-9-(methylsulfanyl)-2-oxononanoate + NADH + H+ (RXN-18202)
   no enzyme is linked to this step in the database
20. 3-carboxy-9-(methylsulfanyl)-2-oxononanoate + H+ => 9-(methylsulfanyl)-2-oxononanoate + CO2 (RXN-18203; spontaneous)
21. 9-(methylsulfanyl)-2-oxononanoate + acetyl-CoA + H2O => H+ + 2-[(7'-methylthio)heptyl]malate + coenzyme A (EC 2.3.3.c; RXNQT-4175)
   no enzyme is linked to this step in the database
22. 2-[(7'-methylthio)heptyl]malate <=> 2-[(2'-methylthio)heptyl]maleate + H2O (RXN-18192)
   no enzyme is linked to this step in the database
23. 2-[(2'-methylthio)heptyl]maleate + H2O <=> 3-[(7'-methylsulfanyl)heptyl]malate (RXN-18193)
   no enzyme is linked to this step in the database
24. 3-[(7'-methylsulfanyl)heptyl]malate + NAD+ <=> 3-carboxy-10-(methylsulfanyl)-2-oxodecanoate + NADH + H+ (RXN-18200)
   no enzyme is linked to this step in the database
25. 3-carboxy-10-(methylsulfanyl)-2-oxodecanoate + H+ => 10-(methylsulfanyl)-2-oxodecanoate + CO2 (RXN-18201; spontaneous)
26. 10-(methylsulfanyl)-2-oxodecanoate + a proteinogenic amino acid <=> L-hexahomomethionine + a 2-oxo carboxylate (EC 2.6.1; RXNQT-4349)
   no enzyme is linked to this step in the database
27. 9-(methylsulfanyl)-2-oxononanoate + a proteinogenic amino acid <=> L-pentahomomethionine + a 2-oxo carboxylate (EC 2.6.1; RXNQT-4348)
   no enzyme is linked to this step in the database
   follows step 20
28. 8-(methylsulfanyl)-2-oxooctanoate + a proteinogenic amino acid <=> L-tetrahomomethionine + a 2-oxo carboxylate (EC 2.6.1; RXNQT-4347)
   no enzyme is linked to this step in the database
   follows step 15
29. 7-(methylsulfanyl)-2-oxoheptanoate + a proteinogenic amino acid <=> L-trihomomethionine + a 2-oxo carboxylate (EC 2.6.1; RXNQT-4346)
   no enzyme is linked to this step in the database
   follows step 10
30. 6-(methylsulfanyl)-2-oxohexanoate + a proteinogenic amino acid <=> L-dihomomethionine + a 2-oxo carboxylate (EC 2.6.1; RXNQT-4345)
   no enzyme is linked to this step in the database
   follows step 5

Genes (1): Zm00032ab310390
